Inorganic Ion Transport and Metabolism in Caldisphaera lagunensis DSM 15908
Subsystem of KBase model GCF_000317795.1, a genome-scale metabolic model of Caldisphaera lagunensis DSM 15908. It holds 6 reactions and 3 genes.
The model file names no subsystems; reactions are grouped by the subsystem or pathway that their identifiers have in BiGG, VMH, KEGG or MetaCyc, so a group may be only a fragment of its pathway.

- H2O [cytosol] + ATP [cytosol] + Cd2+ [cytosol] → ADP [cytosol] + Phosphate [cytosol] + H+ [cytosol] + Cd2+ [extracellular space]. Cadmium-translocating P-type ATPase (EC 3.6.3.3, 3.6.3.46, 3.A.3.-.-), encoded by CALAG_RS04360.
- H2O [cytosol] + ATP [cytosol] + K+ [extracellular space] → ADP [cytosol] + Phosphate [cytosol] + H+ [cytosol] + K+ [cytosol]. K(+)-importing ATPase (EC 3.6.3.10, 3.6.3.12, 7.2.2.d), encoded by CALAG_RS04250 or CALAG_RS04245.
- H2O [cytosol] + ATP [cytosol] + fe3 [extracellular space] → ADP [cytosol] + Phosphate [cytosol] + H+ [cytosol] + fe3 [cytosol]. ATP phosphohydrolase (ferric-ion-transporting) (EC 3.6.3.30, 7.2.2.e), no gene assigned.
- H2O [cytosol] + ATP [cytosol] + Hg2+ [cytosol] → ADP [cytosol] + Phosphate [cytosol] + H+ [cytosol] + Hg2+ [extracellular space]. Mercury (Hg+2) ABC transporter, encoded by CALAG_RS04360.
- Sulfate + H+ → 2 O2 + H2S in the cytosol. Hydrogen sulfide oxidation, no gene assigned.
- ADP [cytosol] + Phosphate [cytosol] + Zn2+ [extracellular space] + H+ [cytosol] → H2O [cytosol] + ATP [cytosol] + Zn2+ [cytosol]. Zn2+-exporting ATPase (EC 3.6.3.5, 7.2.2.j), no gene assigned.

Genes: CALAG_RS04360, CALAG_RS04250, CALAG_RS04245